3-deoxy-D-manno-octulosonate biosynthesis in Cycloclasticus zancles 78-ME

Class: Carbohydrate biosynthesis. Proteins placed by automatic annotation (unreviewed entries).

Sub-pathway: 3-deoxy-D-manno-octulosonate from D-ribulose 5-phosphate
Step 2 of 3: 3-deoxy-8-phosphooctulonate synthase (EC 2.5.1.55). Genes: kdsA (CYCME_1569, S5T8F0)
  D-arabinose 5-phosphate + phosphoenolpyruvate + H2O = 3-deoxy-alpha-D-manno-2-octulosonate-8-phosphate + phosphate [RHEA:14053]
